One subsystem of Gut microbiome atlas model msp_1848, a genome-scale metabolic model of unclassified Desulfovibrio (metagenomic species pangenome msp_1848): 4 reactions.
The model file names no subsystems; reactions are grouped by the subsystem or pathway that their identifiers have in BiGG, VMH, KEGG or MetaCyc, so a group may be only a fragment of its pathway.

- H2O + L-histidinol-phosphate => Phosphate + H+ + L-Histidinol in the cytosol. L-Histidinol-phosphate phosphohydrolase (EC 3.1.3.15), no gene assigned.
- H2O + NAD + Imidazole acetaldehyde => NADH + 2 H+ + 4-Imidazoleacetate in the cytosol. Imidazole acetaldehyde:NAD+ oxidoreductase (EC 1.2.1.3), no gene assigned.
- L-Glutamine + phosphoribulosylformimino-AICAR-phosphate => L-Glutamate + H+ + D-erythro-imidazol-glycerol-phosphate + AICAR in the cytosol. Imidazole-glycerol-3-phosphate synthase (EC 2.4.2.-, 4.1.3.-, 4.3.2.10), no gene assigned.
- D-erythro-imidazol-glycerol-phosphate => H2O + imidazole acetol-phosphate in the cytosol. D-erythro-1-(Imidazol-4-yl)glycerol 3-phosphate hydro-lyase (EC 4.2.1.19), no gene assigned.

Subsystem: Histidine metabolism